Organism: Shewanella benthica KT99. Proteins placed by automatic annotation (unreviewed entries).

Sub-pathway: (R)-lactate from methylglyoxal
Step 1 of 2: lactoylglutathione lyase (EC 4.4.1.5). Genes: KT99_11625 (A9EKT6)
  (R)-S-lactoylglutathione = methylglyoxal + glutathione [RHEA:19069]
Step 2 of 2: hydroxyacylglutathione hydrolase (EC 3.1.2.6). Genes: gloB (KT99_11383, A9DIL8)
  an S-(2-hydroxyacyl)glutathione + H2O = a 2-hydroxy carboxylate + glutathione + H(+) [RHEA:21864]

Pathway: methylglyoxal degradation (secondary metabolite metabolism) in Shewanella benthica KT99.
